Organism: Trema orientale. Proteins placed by automatic annotation (unreviewed entries).

Member: protochlorophyllide reductase (EC 1.3.1.33). Genes: TorRG33x02_200990 (A0A2P5EEW6), TorRG33x02_163870 (A0A2P5EQQ9)
  chlorophyllide a + NADP(+) = protochlorophyllide a + NADPH + H(+) [RHEA:11132]
Member: magnesium chelatase (EC 6.6.1.1). Genes: TorRG33x02_065870 (A0A2P5FIT7), TorRG33x02_049650 (A0A2P5FMS9)
  protoporphyrin IX + Mg(2+) + ATP + H2O = Mg-protoporphyrin IX + ADP + phosphate + 3 H(+) [RHEA:13961]
Member: glutamate-1-semialdehyde 2,1-aminomutase (EC 5.4.3.8). Genes: TorRG33x02_085380 (A0A2P5FD46)
  (S)-4-amino-5-oxopentanoate = 5-aminolevulinate [RHEA:14265]
Member: magnesium-protoporphyrin IX monomethyl ester (oxidative) cyclase (EC 1.14.13.81). Genes: TorRG33x02_288880 (A0A2P5CDU5)
  Mg-protoporphyrin IX 13-monomethyl ester + 3 NADPH + 3 O2 + 2 H(+) = 3,8-divinyl protochlorophyllide a + 3 NADP(+) + 5 H2O [RHEA:33235]
Member: 3,8-divinyl protochlorophyllide a 8-vinyl-reductase (NADPH) (EC 1.3.1.75). Genes: TorRG33x02_021630 (A0A2P5FX73)
  protochlorophyllide a + NADP(+) = 3,8-divinyl protochlorophyllide a + NADPH + H(+) [RHEA:48884]
Other members. Genes: TorRG33x02_300320 (A0A2P5C2H3)

Pathway: chlorophyll biosynthesis (porphyrin-containing compound metabolism) in Trema orientale.
